Vibrio_splendidus_S51_bc46_testmultiplegenomes (TheMEMOLab/SalmonMicrobialGenomeAtlas_SMGA): Histidine metabolism
Organism: Vibrio splendidus
15 reactions and 17 genes.
The model file names no subsystems; reactions are grouped by the subsystem or pathway that their identifiers have in BiGG, VMH, KEGG or MetaCyc, so a group may be only a fragment of its pathway.

- ATP + 5-Phospho-alpha-D-ribose 1-diphosphate => H+ + Diphosphate + 1-(5-Phosphoribosyl)-ATP in the cytosol. 1 5 phospho D ribosyl ATP diphosphate phospho alpha D ribosyl transferase (EC 2.4.2.17), encoded by Vibrio_splendidus_S51_bc46__testmultiplegenomes.RAST.CDS.1092.
- H2O + 1-(5-Phosphoribosyl)-ATP => 2 H+ + Diphosphate + 1-(5-Phosphoribosyl)-AMP in the cytosol. Phosphoribosyl ATP pyrophosphohydrolase (EC 3.6.1.31), encoded by Vibrio_splendidus_S51_bc46__testmultiplegenomes.RAST.CDS.1099.
- H2O + 1-(5-Phosphoribosyl)-AMP <=> 1-(5-Phosphoribosyl)-5-[(5-phosphoribosylamino)methylideneamino]imidazole-4-carboxamide in the cytosol. 1 5 phospho D ribosyl AMP 1 6 hydrolase (EC 3.5.4.19), encoded by Vibrio_splendidus_S51_bc46__testmultiplegenomes.RAST.CDS.1099.
- H+ + 1-(5-Phosphoribosyl)-5-[(5-phosphoribosylamino)methylideneamino]imidazole-4-carboxamide <=> 5-[(5-phospho-1-deoxyribulos-1-ylamino)methylideneamino]-1-(5-phosphoribosyl)imidazole-4-carboxamide in the cytosol. N 5 Phospho D ribosylformimino 5 amino 1 5 phospho D ribosyl 4 imidazolecarboxamide ketol isomerase (EC 5.3.1.16), encoded by Vibrio_splendidus_S51_bc46__testmultiplegenomes.RAST.CDS.1097.
- L-Glutamine + 5-[(5-phospho-1-deoxyribulos-1-ylamino)methylideneamino]-1-(5-phosphoribosyl)imidazole-4-carboxamide => 2 H+ + L-Glutamate + D-erythro-1-(Imidazol-4-yl)glycerol 3-phosphate + 5-Amino-1-(5-Phospho-D-ribosyl)imidazole-4-carboxamide in the cytosol. R04558 (EC 2.4.2.-, 4.1.3.-, 4.3.2.10), encoded by Vibrio_splendidus_S51_bc46__testmultiplegenomes.RAST.CDS.1096 or Vibrio_splendidus_S51_bc46__testmultiplegenomes.RAST.CDS.1098.
- D-erythro-1-(Imidazol-4-yl)glycerol 3-phosphate => H2O + 3-(Imidazol-4-yl)-2-oxopropyl phosphate in the cytosol. D erythro 1 Imidazol 4 ylglycerol 3 phosphate hydro lyase (EC 4.2.1.19), encoded by Vibrio_splendidus_S51_bc46__testmultiplegenomes.RAST.CDS.1095.
- 2-Oxoglutarate + L-Histidinol phosphate <=> L-Glutamate + 3-(Imidazol-4-yl)-2-oxopropyl phosphate in the cytosol. 5 Amino 2 oxopentanoate 2 oxoglutarate aminotransferase (EC 2.6.1.9), encoded by Vibrio_splendidus_S51_bc46__testmultiplegenomes.RAST.CDS.1094 or Vibrio_splendidus_S51_bc46__testmultiplegenomes.RAST.CDS.2007.
- L-Glutamate + Formamide => H2O + N-Formimidoyl-L-glutamate in the cytosol. N Formimino L glutamate formiminohydrolase (EC 3.5.3.8), encoded by Vibrio_splendidus_S51_bc46__testmultiplegenomes.RAST.CDS.1893.
- H2O + H+ + 4-Imidazolone-5-propanoate => N-Formimidoyl-L-glutamate in the cytosol. 4 imidazolone 5 propanoate amidohydrolase (EC 3.5.2.7), encoded by Vibrio_splendidus_S51_bc46__testmultiplegenomes.RAST.CDS.1892.
- H+ + 4-Imidazolone-5-propanoate <=> H2O + Urocanate in the cytosol. 4 5 Dihydro 4 oxo 5 imidazolepropanoate hydro lyase (EC 4.2.1.49), encoded by Vibrio_splendidus_S51_bc46__testmultiplegenomes.RAST.CDS.1894.
- H2O + L-Histidinol phosphate => Phosphate + L-Histidinol in the cytosol. L Histidinol phosphate phosphohydrolase (EC 3.1.3.15), encoded by Vibrio_splendidus_S51_bc46__testmultiplegenomes.RAST.CDS.1095.
- NAD+ + L-Histidinol <=> H+ + NADH + histl_L in the cytosol. L Histidinol NAD plus oxidoreductase (EC 1.1.1.23), encoded by Vibrio_splendidus_S51_bc46__testmultiplegenomes.RAST.CDS.1093.
- H2O + NAD+ + histl_L => 2 H+ + NADH + L-Histidine in the cytosol. L histidinal NAD plus oxidoreductase (EC 1.1.1.23), encoded by Vibrio_splendidus_S51_bc46__testmultiplegenomes.RAST.CDS.1093.
- L-Histidine => Ammonium + Urocanate in the cytosol. L histidine ammonia lyase urocanate forming (EC 4.3.1.3), encoded by Vibrio_splendidus_S51_bc46__testmultiplegenomes.RAST.CDS.1895.
- H2O + NAD+ + Imidazole-4-acetaldehyde => 2 H+ + NADH + Imidazole-4-acetate in the cytosol. Imidazole acetaldehyde NAD plus oxidoreductase (EC 1.2.1.3), encoded by Vibrio_splendidus_S51_bc46__testmultiplegenomes.RAST.CDS.1879 or Vibrio_splendidus_S51_bc46__testmultiplegenomes.RAST.CDS.4463 or Vibrio_splendidus_S51_bc46__testmultiplegenomes.RAST.CDS.4494 or Vibrio_splendidus_S51_bc46__testmultiplegenomes.RAST.CDS.4151.